pyridine nucleotide cycling (plants)

Organism: Oryza sativa japonica Nipponbare
Source: RiceCyc 3.0 (computationally predicted pathway/genome database)

Reactions in order:
1. nicotinate + D-ribulose-1-phosphate => nicotinate riboside + phosphate (EC 2.4.2.1; RXN-8442)
   no enzyme is linked to this step in the database
   follows step 9, 11
2. nicotinate riboside + ATP => nicotinate nucleotide + ADP (EC 2.7.1.-; RXN-8443)
   no enzyme is linked to this step in the database
3. ATP + nicotinate nucleotide => diphosphate + deamido-NAD (EC 2.7.7.18; NICONUCADENYLYLTRAN-RXN)
   no enzyme is linked to this step in the database
   follows step 10
4. ATP + deamido-NAD + L-glutamine + H2O => L-glutamate + AMP + diphosphate + NAD+ (EC 6.3.5.1; NAD-SYNTH-GLN-RXN)
   enzyme: hydrolase, acting on carbon-nitrogen (but not peptide) bonds, encoded by LOC_Os07g07260.1 (LOC_OS07G07260.1)
5. nicotinamide mononucleotide + H2O => nicotinamide riboside + phosphate (EC 3.1.3.5; RXN-5841)
   no enzyme is linked to this step in the database
   follows step 6
6. H2O + NAD+ => nicotinamide mononucleotide + AMP (EC 3.6.1.22; NADPYROPHOSPHAT-RXN)
   no enzyme is linked to this step in the database
   follows step 4
7. nicotinamide mononucleotide + H2O => D-ribose-5-phosphate + nicotinamide (EC 3.2.2.14; NMNNUCLEOSID-RXN)
   no enzyme is linked to this step in the database
8. nicotinamide riboside + H2O => nicotinamide + D-ribose (EC 3.2.2.1; RXN-8441)
   no enzyme is linked to this step in the database
   follows step 5
9. nicotinamide + H2O => ammonia + nicotinate (EC 3.5.1.19; NICOTINAMID-RXN)
   no enzyme is linked to this step in the database
   follows step 7
10. nicotinate + 5-phosphoribosyl 1-pyrophosphate => nicotinate nucleotide + diphosphate (EC 2.4.2.11; NICOTINATEPRIBOSYLTRANS-RXN)
   enzyme: nicotinate-nucleotide diphosphorylase (carboxylating), encoded by LOC_Os04g35060.1 (LOC_OS04G35060.1), LOC_Os03g62110.1 (LOC_OS03G62110.1)
   follows step 11
11. nicotinate nucleotide + H2O => nicotinate + D-ribose-5-phosphate (EC 3.2.2.-; RXN-8444)
   no enzyme is linked to this step in the database
   follows step 2

Genes (3): LOC_Os07g07260.1, LOC_Os04g35060.1, LOC_Os03g62110.1

Identifier: PWY-5381
Pathway class: NAD Metabolism
Linked pathways: nicotinate nucleotide -> NAD biosynthesis I (from aspartate)
Expected taxonomic range: Viridiplantae
Evidence: computational
